# Carbohydrate metabolism > starch metabolism > biosynthesis > starch synthase activities > starch synthase (SSIII)

Organism: Spirodela polyrhiza
Source: MapMan bin assignment (MapMan store resource 545)

Genes assigned to this bin (1):
- spipo14g0048800

Identifier: 3.2.2.4.3
Parent bin: Carbohydrate metabolism > starch metabolism > biosynthesis > starch synthase activities
